Lipid metabolism > glycerolipid metabolism > phosphatidylglycerol biosynthesis > phosphatidylglycerophosphate synthase (PGPS)
Spirodela polyrhiza, MapMan bin assignment (MapMan store resource 545)

Identifier: 5.2.7.2
Parent bin: Lipid metabolism > glycerolipid metabolism > phosphatidylglycerol biosynthesis

Genes assigned to this bin (1):
- spipo22g0034100
